Organism: Medicago truncatula
Source: MapMan bin assignment (PLAZA 5.0)

U11 small nuclear ribonucleoprotein particle (3):
Medtr1g079470, Medtr4g068010, Medtr7g082150

Small nuclear ribonucleoprotein particle (4):
Medtr4g108000, Medtr1g084750, Medtr7g085290, Medtr4g074450

Factor (1):
Medtr2g005450

Factor (1):
Medtr5g077780

MapMan bin: RNA processing > pre-mRNA splicing > U12-type-intron-specific minor spliceosome
Identifier: 16.2.4
Parent bin: RNA processing > pre-mRNA splicing
Child terms with annotated genes: RNA processing > pre-mRNA splicing > U12-type-intron-specific minor spliceosome > U11 small nuclear ribonucleoprotein particle (snRNP) (3); RNA processing > pre-mRNA splicing > U12-type-intron-specific minor spliceosome > U11/U12 small nuclear ribonucleoprotein particle (snRNP) (4); RNA processing > pre-mRNA splicing > U12-type-intron-specific minor spliceosome > splicing factor (RGH3) (1); RNA processing > pre-mRNA splicing > U12-type-intron-specific minor spliceosome > splicing factor (RBM48) (1)
